Pathway: RNA polymerase - Niveibacterium terrae
KEGG pathway ntb03020
Organism: Niveibacterium terrae (Prokaryotes > Bacteria > Betaproteobacteria > Niveibacterium)
Derived from the reference map by orthology, which does not show that the pathway is active here.
Only part of this genome's gene assignments is listed here.
Class: Genetic Information Processing > Transcription

[Genes]
  rpoB (ACHFB9_02725): DNA-directed RNA polymerase subunit beta [K03043; EC 2.7.7.6]
  rpoC (ACHFB9_02730): DNA-directed RNA polymerase subunit beta' [K03046; EC 2.7.7.6]
  rpoZ (ACHFB9_06585): DNA-directed RNA polymerase subunit omega [K03060; EC 2.7.7.6]
